DTTP biosynthesis in Thiocapsa rosea

Class: Pyrimidine metabolism. Proteins placed by automatic annotation (unreviewed entries).

Member: thymidylate synthase (EC 2.1.1.45). Genes: thyA (BDD21_3203, A0A495V8K1)
  dUMP + (6R)-5,10-methylene-5,6,7,8-tetrahydrofolate = 7,8-dihydrofolate + dTMP [RHEA:12104]
